Organism: Physcomitrium patens
Source: MapMan bin assignment (MapMan 3, cosmoss V1.6)

Genes assigned to this bin (10):
Pp1s101_9V6.1, Pp1s106_22V6.1, Pp1s150_74V6.1, Pp1s165_60V6.1, Pp1s246_119V6.1, Pp1s293_27V6.1, Pp1s319_51V6.1, Pp1s335_80V6.1, Pp1s438_23V6.1, Pp1s51_133V6.1

MapMan bin: RNA > regulation of transcription > Silencing Group
Identifier: 27.3.70
Parent bin: RNA > regulation of transcription
